A0A8I6AQY2
Organism: Rattus norvegicus (translated from human by orthology)
Identifier: A0A8I6AQY2

Regulation collected from pathway and interaction resources:
- Srebf2 induces transcription of A0A8I6AQY2 [HTRI, HTRIdb, DoRothEA confidence D; PMID 16697011]
- Binding partners, no direction known: Lrpap1 [HINT, HPRD; PMID 11384978, 33961781]